# ABC transporters - Shewanella spartinae
KEGG pathway sspa02010
Organism: Shewanella spartinae (Prokaryotes > Bacteria > other Gammaproteobacteria > Shewanella)
The steps and any description are KEGG's general ones. This genome's genes are matched to them by orthology.
Class: Environmental Information Processing > Membrane transport

Interactions and regulation (reference wiring, genes placed by orthology):
Orthophosphate is linked to the complex of pstB + pstA + K0I31_08775 [pstC] + K0I31_14305 [pstS] (relation type not given).
Tungstate is linked to the complex of K0I31_19235 [tupC] + K0I31_19230 [tupB] + K0I31_19225 [tupA] (relation type not given).
Orthophosphoric monoester is linked to the complex of K0I31_12235 [phnC] + K0I31_12230 [phnE] + K0I31_12240 [phnD] (relation type not given).
Sodium cation is linked to the complex of K0I31_19735 [natA] + K0I31_19740 [natB] (relation type not given).
Fe3+ is linked to the complex of K0I31_04385 [afuC] + K0I31_04380 [afuB] + K0I31_04375 [afuA] (relation type not given).
Molybdate is linked to the complex of K0I31_00470 [modC] + modB + modA/K0I31_13970 [modA] (relation type not given).
Lipoprotein is linked to the complex of lolD + lolE/K0I31_08465 [lolC_E_F] (relation type not given).
Putrescine is linked to the complex of K0I31_04955 [potI] + potA + K0I31_04940 [potF] + K0I31_04950 [potH] (relation type not given).
L-Arginine/L-Lysine/L-Histidine is linked to the complex of K0I31_16450 [artP] + K0I31_16445 [artQ] + K0I31_16440 [artR] (relation type not given).
Lipopolysaccharide is linked to the complex of lptB + lptG + lptF (relation type not given).
Heme is linked to the complex of ccmA + ccmB + K0I31_00980 [ccmC] (relation type not given).
L-Valine/L-Leucine/L-Isoleucine is linked to the complex of K0I31_13560 [livF] + K0I31_13585 [livG] + K0I31_13570 [livM] + K0I31_13575 [livH] + K0I31_13565 [livK] (relation type not given).
Phospholipid is linked to the complex of K0I31_17080 [mlaF] + mlaE + K0I31_17065 [mlaC] + mlaD + K0I31_17060 [mlaB] (relation type not given).
Vitamin B12 is linked to K0I31_03665 [btuF] (relation type not given).
AI-2/D-Ribose/D-Xylose is linked to K0I31_15900 [rbsB] (relation type not given).

Genes:
K0I31_19225: substrate-binding domain-containing protein [K05772]
K0I31_19230: ABC transporter permease [K05773]
K0I31_19235: energy-coupling factor ABC transporter ATP-binding protein [K06857; EC 7.3.2.6]
modA (K0I31_00460): molybdate ABC transporter substrate-binding protein [K02020]
K0I31_13970: molybdate ABC transporter substrate-binding protein [K02020]
modB (K0I31_00465): molybdate ABC transporter permease subunit [K02018]
K0I31_00470: ABC transporter ATP-binding protein [K02017; EC 7.3.2.5]
K0I31_04375: Fe(3+) ABC transporter substrate-binding protein [K02012]
K0I31_04380: iron ABC transporter permease [K02011]
K0I31_04385: ABC transporter ATP-binding protein [K02010; EC 7.2.2.7]
K0I31_04940: polyamine ABC transporter substrate-binding protein [K11073]
K0I31_04955: ABC transporter permease subunit [K11074]
K0I31_04950: ABC transporter permease subunit [K11075]
potA (K0I31_04945): polyamine ABC transporter ATP-binding protein [K11076; EC 7.6.2.16]
K0I31_17065: ABC transporter substrate-binding protein [K07323]
mlaD (K0I31_17070): outer membrane lipid asymmetry maintenance protein MlaD [K02067]
mlaE (K0I31_17075): lipid asymmetry maintenance ABC transporter permease subunit MlaE [K02066]
K0I31_17060: STAS domain-containing protein [K07122]
K0I31_17080: ATP-binding cassette domain-containing protein [K02065]
K0I31_15900: substrate-binding domain-containing protein [K10439]
K0I31_14305: phosphate ABC transporter substrate-binding protein PstS family protein [K02040]
K0I31_08775: ABC transporter permease subunit [K02037]
pstA (K0I31_08780): phosphate ABC transporter permease PstA [K02038]
pstB (K0I31_08785): phosphate ABC transporter ATP-binding protein PstB [K02036; EC 7.3.2.1]
K0I31_12240: putative selenate ABC transporter substrate-binding protein [K02044]
K0I31_12230: ABC transporter permease [K02042]
K0I31_12235: ATP-binding cassette domain-containing protein [K02041; EC 7.3.2.2]
K0I31_16450: basic amino acid ABC transporter substrate-binding protein [K23059]
K0I31_16445: amino acid ABC transporter permease [K17077]
K0I31_16440: amino acid ABC transporter ATP-binding protein [K23060; EC 7.4.2.1]
K0I31_13565: ABC transporter substrate-binding protein [K01999]
K0I31_13575: branched-chain amino acid ABC transporter permease [K01997]
K0I31_13570: branched-chain amino acid ABC transporter permease [K01998]
K0I31_13585: ABC transporter ATP-binding protein [K01995]
K0I31_13560: ABC transporter ATP-binding protein [K01996]
K0I31_13020: ABC transporter substrate-binding protein [K19226]
K0I31_13025: ABC transporter permease subunit [K19227]
K0I31_13030: ABC transporter permease subunit [K19228]
K0I31_13035: ATP-binding cassette domain-containing protein [K19229]
K0I31_13040: ATP-binding cassette domain-containing protein [K19230]
K0I31_03665: cobalamin-binding protein [K06858]
K0I31_19740: ABC transporter permease subunit [K09696]
K0I31_19735: ATP-binding cassette domain-containing protein [K09697; EC 7.2.2.4]
K0I31_08465: lipoprotein-releasing ABC transporter permease subunit [K09808]
lolE (K0I31_08475): lipoprotein-releasing ABC transporter permease subunit LolE [K09808]
lolD (K0I31_08470): lipoprotein-releasing ABC transporter ATP-binding protein LolD [K09810; EC 7.6.2.-]
ccmD (K0I31_00975): heme exporter protein CcmD [K02196]
K0I31_00980: heme ABC transporter permease [K02195]
ccmB (K0I31_00985): heme exporter protein CcmB [K02194]
ccmA (K0I31_00990): cytochrome c biogenesis heme-transporting ATPase CcmA [K02193; EC 7.6.2.5]
lptF (K0I31_04770): LPS export ABC transporter permease LptF [K07091]
lptG (K0I31_04775): LPS export ABC transporter permease LptG [K11720]
lptB (K0I31_17110): LPS export ABC transporter ATP-binding protein [K06861; EC 7.5.2.5]
K0I31_01820: ABC transporter permease [K19341]
K0I31_17600: ABC transporter permease [K19341]
K0I31_01815: ABC transporter ATP-binding protein [K19340]
K0I31_17595: ABC transporter ATP-binding protein [K19340]
ftsX (K0I31_18725): permease-like cell division protein FtsX [K09811]
ftsE (K0I31_18730): cell division ATP-binding protein FtsE [K09812]
msbA (K0I31_08495): lipid A export permease/ATP-binding protein MsbA [K11085; EC 7.5.2.6]
K0I31_04340: ABC transporter ATP-binding protein/permease [K24821]
K0I31_07525: ABC transporter ATP-binding protein/permease [K18893]
K0I31_01595: type I secretion system permease/ATPase [K12541]
K0I31_02590: ATP-binding cassette domain-containing protein [K12541]
K0I31_02595: ATP-binding cassette domain-containing protein [K12541]
cydC (K0I31_03130): cysteine/glutathione ABC transporter ATP-binding protein/permease CydC [K16012]
cydD (K0I31_03125): cysteine/glutathione ABC transporter permease/ATP-binding protein CydD [K16013]
